# Glycolysis / Gluconeogenesis - Aquihabitans daechungensis
KEGG pathway adae00010
Organism: Aquihabitans daechungensis (Prokaryotes > Bacteria > Actinomycetota > Aquihabitans)
Genes are placed on KEGG's reference pathway by orthology. The organism may not use every step.
Only part of this genome's gene assignments is listed here.
Class: Metabolism > Carbohydrate metabolism

Glycolysis is the process of converting glucose into pyruvate and generating small amounts of ATP (energy) and NADH (reducing power). It is a central pathway that produces important precursor metabolites: six-carbon compounds of glucose-6P and fructose-6P and three-carbon compounds of glycerone-P, glyceraldehyde-3P, glycerate-3P, phosphoenolpyruvate, and pyruvate. Acetyl-CoA, another important precursor metabolite, is produced by oxidative decarboxylation of pyruvate. When the enzyme genes of this pathway are examined in completely sequenced genomes, the reaction steps of three-carbon compounds from glycerone-P to pyruvate form a conserved core module, which is found in almost all organisms and which sometimes contains operon structures in bacterial genomes. Gluconeogenesis is a synthesis pathway of glucose from noncarbohydrate precursors. It is essentially a reversal of glycolysis with minor variations of alternative paths.

Glycolysis, core module involving three-carbon compounds (module M00002, complete in this genome)
1) Glycerone phosphate <=> D-Glyceraldehyde 3-phosphate. D-Glyceraldehyde 3-phosphate <=> Glycerone phosphate (R01015, EC 5.3.1.1). Catalysed by triosephosphate isomerase (TIM): tpiA (ACE2AJ_03105).
2) D-Glyceraldehyde 3-phosphate <=> 3-Phospho-D-glyceroyl phosphate. D-Glyceraldehyde 3-phosphate + Orthophosphate + NAD+ <=> 3-Phospho-D-glyceroyl phosphate + NADH + H+ (R01061, EC 1.2.1.12). Catalysed by glyceraldehyde 3-phosphate dehydrogenase (phosphorylating): gap (ACE2AJ_03115).
3) 3-Phospho-D-glyceroyl phosphate <=> 3-Phospho-D-glycerate. Reaction R01512.
4) 3-Phospho-D-glycerate <=> 2-Phospho-D-glycerate. Reaction R01518.
5) 2-Phospho-D-glycerate <=> Phosphoenolpyruvate. 2-Phospho-D-glycerate <=> Phosphoenolpyruvate + H2O (R00658, EC 4.2.1.11). Catalysed by enolase 1/2/3: eno (ACE2AJ_05835).
6) Phosphoenolpyruvate => Pyruvate. ATP + Pyruvate <=> ADP + Phosphoenolpyruvate (R00200, EC 2.7.1.40). Catalysed by pyruvate kinase: pyk (ACE2AJ_04050).

Further reactions
  alpha-D-Glucose 6-phosphate <=> D-Fructose 6-phosphate (R13199, EC 5.3.1.9). Catalysed by glucose-6-phosphate isomerase: ACE2AJ_08725.
  D-Fructose 1,6-bisphosphate => D-Fructose 6-phosphate. D-Fructose 1,6-bisphosphate + H2O <=> D-Fructose 6-phosphate + Orthophosphate (R00762, EC 3.1.3.11). Catalysed by fructose-1,6-bisphosphatase II: glpX (ACE2AJ_16230).
  Pyruvate + Thiamin diphosphate => 2-(alpha-Hydroxyethyl)thiamine diphosphate. Pyruvate + Thiamin diphosphate <=> 2-(alpha-Hydroxyethyl)thiamine diphosphate + CO2 (R00014, EC 1.2.4.1). Catalysed by pyruvate dehydrogenase E1 component: aceE (ACE2AJ_17365).
  2-(alpha-Hydroxyethyl)thiamine diphosphate + Enzyme N6-(lipoyl)lysine <=> [Dihydrolipoyllysine-residue acetyltransferase] S-acetyldihydrolipoyllysine + Thiamin diphosphate (R03270, EC 1.2.4.1). Catalysed by pyruvate dehydrogenase E1 component: aceE.
  Enzyme N6-(dihydrolipoyl)lysine <=> Enzyme N6-(lipoyl)lysine. Enzyme N6-(dihydrolipoyl)lysine + NAD+ <=> Enzyme N6-(lipoyl)lysine + NADH + H+ (R07618, EC 1.8.1.4). Catalysed by dihydrolipoyl dehydrogenase: lpdA (ACE2AJ_17510).
  alpha-D-Glucose 6-phosphate <=> beta-D-Glucose 6-phosphate (R02739, EC 5.3.1.9). Catalysed by glucose-6-phosphate isomerase: ACE2AJ_08725.
  alpha-D-Glucose 6-phosphate <=> beta-D-Fructose 6-phosphate (R02740, EC 5.3.1.9). Catalysed by glucose-6-phosphate isomerase: ACE2AJ_08725.

Modules complete in this genome
  Glycolysis, core module involving three-carbon compounds (M00002)
  Gluconeogenesis, oxaloacetate => fructose-6P (M00003)
